Fatty acid biosynthesis - Alkalitalea saponilacus
KEGG pathway asx00061
Organism: Alkalitalea saponilacus (Prokaryotes > Bacteria > Bacteroidota > Alkalitalea)
Genes are placed on KEGG's reference pathway by orthology. The organism may not use every step.
Only part of this genome's gene assignments is listed here.
Class: Metabolism > Lipid metabolism

Fatty acid biosynthesis, elongation (module M00083, complete in this genome):
Step 1: Acetyl-[acyl-carrier protein] + Malonyl-[acyl-carrier protein] => Acetoacetyl-[acp]. Acetyl-[acyl-carrier protein] + Malonyl-[acyl-carrier protein] <=> Acetoacetyl-[acp] + CO2 + Acyl-carrier protein (R04355, EC 2.3.1.179). Catalysed by 3-oxoacyl-[acyl-carrier-protein] synthase II: fabF (CDL62_10965).
Step 2: Acetoacetyl-[acp] <=> (3R)-3-Hydroxybutanoyl-[acyl-carrier protein]. (3R)-3-Hydroxybutanoyl-[acyl-carrier protein] + NADP+ <=> Acetoacetyl-[acp] + NADPH + H+ (R04533, EC 1.1.1.100). Catalysed by 3-oxoacyl-[acyl-carrier protein] reductase: CDL62_16135, fabG (CDL62_16365), CDL62_17730.
Step 3: (3R)-3-Hydroxybutanoyl-[acyl-carrier protein] <=> But-2-enoyl-[acyl-carrier protein]. (3R)-3-Hydroxybutanoyl-[acyl-carrier protein] <=> But-2-enoyl-[acyl-carrier protein] + H2O (R04428, EC 4.2.1.59). Catalysed by UDP-3-O-[3-hydroxymyristoyl] N-acetylglucosamine deacetylase / 3-hydroxyacyl-[acyl-carrier-protein] dehydratase: CDL62_10330.
Step 4: But-2-enoyl-[acyl-carrier protein] <=> Butyryl-[acp]. Butyryl-[acp] + NAD+ <=> But-2-enoyl-[acyl-carrier protein] + NADH + H+ (R04429, EC 1.3.1.9). Catalysed by enoyl-[acyl-carrier protein] reductase I: CDL62_13515; enoyl-[acyl-carrier protein] reductase II: CDL62_12685. Alternatively: Butyryl-[acp] + NADP+ <=> But-2-enoyl-[acyl-carrier protein] + NADPH + H+ (R04430, EC 1.3.1.10). Catalysed by enoyl-[acyl-carrier protein] reductase I: CDL62_13515.
Step 5: Butyryl-[acp] + Malonyl-[acyl-carrier protein] => 3-Oxohexanoyl-[acp]. Butyryl-[acp] + Malonyl-[acyl-carrier protein] <=> 3-Oxohexanoyl-[acp] + CO2 + Acyl-carrier protein (R04952, EC 2.3.1.179). Catalysed by 3-oxoacyl-[acyl-carrier-protein] synthase II: fabF.
Step 6: 3-Oxohexanoyl-[acp] <=> (3R)-3-Hydroxyhexanoyl-[acyl-carrier protein]. (3R)-3-Hydroxyhexanoyl-[acyl-carrier protein] + NADP+ <=> 3-Oxohexanoyl-[acp] + NADPH + H+ (R04953, EC 1.1.1.100). Catalysed by 3-oxoacyl-[acyl-carrier protein] reductase: CDL62_16135, fabG, CDL62_17730.
Step 7: (3R)-3-Hydroxyhexanoyl-[acyl-carrier protein] <=> trans-Hex-2-enoyl-[acp]. (3R)-3-Hydroxyhexanoyl-[acyl-carrier protein] <=> trans-Hex-2-enoyl-[acp] + H2O (R04954, EC 4.2.1.59). Catalysed by UDP-3-O-[3-hydroxymyristoyl] N-acetylglucosamine deacetylase / 3-hydroxyacyl-[acyl-carrier-protein] dehydratase: CDL62_10330.
Step 8: trans-Hex-2-enoyl-[acp] <=> Hexanoyl-[acp]. Hexanoyl-[acp] + NAD+ <=> trans-Hex-2-enoyl-[acp] + NADH + H+ (R04955, EC 1.3.1.9). Catalysed by enoyl-[acyl-carrier protein] reductase I: CDL62_13515; enoyl-[acyl-carrier protein] reductase II: CDL62_12685. Alternatively: Hexanoyl-[acp] + NADP+ <=> trans-Hex-2-enoyl-[acp] + NADPH + H+ (R04956, EC 1.3.1.10). Catalysed by enoyl-[acyl-carrier protein] reductase I: CDL62_13515.
Step 9: Hexanoyl-[acp] + Malonyl-[acyl-carrier protein] => 3-Oxooctanoyl-[acp]. Hexanoyl-[acp] + Malonyl-[acyl-carrier protein] <=> 3-Oxooctanoyl-[acp] + CO2 + Acyl-carrier protein (R04957, EC 2.3.1.179). Catalysed by 3-oxoacyl-[acyl-carrier-protein] synthase II: fabF.
Step 10: 3-Oxooctanoyl-[acp] <=> (3R)-3-Hydroxyoctanoyl-[acyl-carrier protein]. (3R)-3-Hydroxyoctanoyl-[acyl-carrier protein] + NADP+ <=> 3-Oxooctanoyl-[acp] + NADPH + H+ (R04536, EC 1.1.1.100). Catalysed by 3-oxoacyl-[acyl-carrier protein] reductase: CDL62_16135, fabG, CDL62_17730.
Step 11: (3R)-3-Hydroxyoctanoyl-[acyl-carrier protein] <=> trans-Oct-2-enoyl-[acp]. (3R)-3-Hydroxyoctanoyl-[acyl-carrier protein] <=> trans-Oct-2-enoyl-[acp] + H2O (R04537, EC 4.2.1.59). Catalysed by UDP-3-O-[3-hydroxymyristoyl] N-acetylglucosamine deacetylase / 3-hydroxyacyl-[acyl-carrier-protein] dehydratase: CDL62_10330.
Step 12: trans-Oct-2-enoyl-[acp] <=> Octanoyl-[acp]. Octanoyl-[acp] + NAD+ <=> trans-Oct-2-enoyl-[acp] + NADH + H+ (R04958, EC 1.3.1.9). Catalysed by enoyl-[acyl-carrier protein] reductase I: CDL62_13515; enoyl-[acyl-carrier protein] reductase II: CDL62_12685. Alternatively: Octanoyl-[acp] + NADP+ <=> trans-Oct-2-enoyl-[acp] + NADPH + H+ (R04959, EC 1.3.1.10). Catalysed by enoyl-[acyl-carrier protein] reductase I: CDL62_13515.
Step 13: Octanoyl-[acp] + Malonyl-[acyl-carrier protein] => 3-Oxodecanoyl-[acp]. Octanoyl-[acp] + Malonyl-[acyl-carrier protein] <=> 3-Oxodecanoyl-[acp] + CO2 + Acyl-carrier protein (R04960, EC 2.3.1.179). Catalysed by 3-oxoacyl-[acyl-carrier-protein] synthase II: fabF.
Step 14: 3-Oxodecanoyl-[acp] <=> (3R)-3-Hydroxydecanoyl-[acyl-carrier protein]. (3R)-3-Hydroxydecanoyl-[acyl-carrier protein] + NADP+ <=> 3-Oxodecanoyl-[acp] + NADPH (R04534, EC 1.1.1.100). Catalysed by 3-oxoacyl-[acyl-carrier protein] reductase: CDL62_16135, fabG, CDL62_17730.
Step 15: (3R)-3-Hydroxydecanoyl-[acyl-carrier protein] <=> trans-Dec-2-enoyl-[acp]. (3R)-3-Hydroxydecanoyl-[acyl-carrier protein] <=> trans-Dec-2-enoyl-[acp] + H2O (R04535, EC 4.2.1.59). Catalysed by UDP-3-O-[3-hydroxymyristoyl] N-acetylglucosamine deacetylase / 3-hydroxyacyl-[acyl-carrier-protein] dehydratase: CDL62_10330.
Step 16: trans-Dec-2-enoyl-[acp] <=> Decanoyl-[acp]. Decanoyl-[acp] + NAD+ <=> trans-Dec-2-enoyl-[acp] + NADH + H+ (R04961, EC 1.3.1.9). Catalysed by enoyl-[acyl-carrier protein] reductase I: CDL62_13515; enoyl-[acyl-carrier protein] reductase II: CDL62_12685. Alternatively: Decanoyl-[acp] + NADP+ <=> trans-Dec-2-enoyl-[acp] + NADPH + H+ (R04962, EC 1.3.1.10). Catalysed by enoyl-[acyl-carrier protein] reductase I: CDL62_13515.
Step 17: Decanoyl-[acp] + Malonyl-[acyl-carrier protein] => 3-Oxododecanoyl-[acp]. Decanoyl-[acp] + Malonyl-[acyl-carrier protein] <=> 3-Oxododecanoyl-[acp] + CO2 + Acyl-carrier protein (R04963, EC 2.3.1.179). Catalysed by 3-oxoacyl-[acyl-carrier-protein] synthase II: fabF.
Step 18: 3-Oxododecanoyl-[acp] <=> (3R)-3-Hydroxydodecanoyl-[acyl-carrier protein]. (3R)-3-Hydroxydodecanoyl-[acyl-carrier protein] + NADP+ <=> 3-Oxododecanoyl-[acp] + NADPH + H+ (R04964, EC 1.1.1.100). Catalysed by 3-oxoacyl-[acyl-carrier protein] reductase: CDL62_16135, fabG, CDL62_17730.
Step 19: (3R)-3-Hydroxydodecanoyl-[acyl-carrier protein] <=> trans-Dodec-2-enoyl-[acp]. (3R)-3-Hydroxydodecanoyl-[acyl-carrier protein] <=> trans-Dodec-2-enoyl-[acp] + H2O (R04965, EC 4.2.1.59). Catalysed by UDP-3-O-[3-hydroxymyristoyl] N-acetylglucosamine deacetylase / 3-hydroxyacyl-[acyl-carrier-protein] dehydratase: CDL62_10330.
Step 20: trans-Dodec-2-enoyl-[acp] <=> Dodecanoyl-[acyl-carrier protein]. Dodecanoyl-[acyl-carrier protein] + NAD+ <=> trans-Dodec-2-enoyl-[acp] + NADH + H+ (R04724, EC 1.3.1.9). Catalysed by enoyl-[acyl-carrier protein] reductase I: CDL62_13515; enoyl-[acyl-carrier protein] reductase II: CDL62_12685. Alternatively: Dodecanoyl-[acyl-carrier protein] + NADP+ <=> trans-Dodec-2-enoyl-[acp] + NADPH + H+ (R04725, EC 1.3.1.10). Catalysed by enoyl-[acyl-carrier protein] reductase I: CDL62_13515.
Step 21: Dodecanoyl-[acyl-carrier protein] + Malonyl-[acyl-carrier protein] => 3-Oxotetradecanoyl-[acp]. Dodecanoyl-[acyl-carrier protein] + Malonyl-[acyl-carrier protein] <=> 3-Oxotetradecanoyl-[acp] + CO2 + Acyl-carrier protein (R04726, EC 2.3.1.179). Catalysed by 3-oxoacyl-[acyl-carrier-protein] synthase II: fabF.
Step 22: 3-Oxotetradecanoyl-[acp] <=> (3R)-3-Hydroxytetradecanoyl-[acyl-carrier protein]. (3R)-3-Hydroxytetradecanoyl-[acyl-carrier protein] + NADP+ <=> 3-Oxotetradecanoyl-[acp] + NADPH + H+ (R04566, EC 1.1.1.100). Catalysed by 3-oxoacyl-[acyl-carrier protein] reductase: CDL62_16135, fabG, CDL62_17730.
Step 23: (3R)-3-Hydroxytetradecanoyl-[acyl-carrier protein] <=> trans-Tetradec-2-enoyl-[acp]. (3R)-3-Hydroxytetradecanoyl-[acyl-carrier protein] <=> trans-Tetradec-2-enoyl-[acp] + H2O (R04568, EC 4.2.1.59). Catalysed by UDP-3-O-[3-hydroxymyristoyl] N-acetylglucosamine deacetylase / 3-hydroxyacyl-[acyl-carrier-protein] dehydratase: CDL62_10330.
Step 24: trans-Tetradec-2-enoyl-[acp] <=> Tetradecanoyl-[acp]. Tetradecanoyl-[acp] + NAD+ <=> trans-Tetradec-2-enoyl-[acp] + NADH + H+ (R04966, EC 1.3.1.9). Catalysed by enoyl-[acyl-carrier protein] reductase I: CDL62_13515; enoyl-[acyl-carrier protein] reductase II: CDL62_12685. Alternatively: Tetradecanoyl-[acp] + NADP+ <=> trans-Tetradec-2-enoyl-[acp] + NADPH + H+ (R04967, EC 1.3.1.10). Catalysed by enoyl-[acyl-carrier protein] reductase I: CDL62_13515.
Step 25: Tetradecanoyl-[acp] + Malonyl-[acyl-carrier protein] => 3-Oxohexadecanoyl-[acp]. Tetradecanoyl-[acp] + Malonyl-[acyl-carrier protein] <=> 3-Oxohexadecanoyl-[acp] + CO2 + Acyl-carrier protein (R04968, EC 2.3.1.179). Catalysed by 3-oxoacyl-[acyl-carrier-protein] synthase II: fabF.
Step 26: 3-Oxohexadecanoyl-[acp] <=> (3R)-3-Hydroxypalmitoyl-[acyl-carrier protein]. (3R)-3-Hydroxypalmitoyl-[acyl-carrier protein] + NADP+ <=> 3-Oxohexadecanoyl-[acp] + NADPH + H+ (R04543, EC 1.1.1.100). Catalysed by 3-oxoacyl-[acyl-carrier protein] reductase: CDL62_16135, fabG, CDL62_17730.
Step 27: (3R)-3-Hydroxypalmitoyl-[acyl-carrier protein] <=> trans-Hexadec-2-enoyl-[acp]. (3R)-3-Hydroxypalmitoyl-[acyl-carrier protein] <=> trans-Hexadec-2-enoyl-[acp] + H2O (R04544, EC 4.2.1.59). Catalysed by UDP-3-O-[3-hydroxymyristoyl] N-acetylglucosamine deacetylase / 3-hydroxyacyl-[acyl-carrier-protein] dehydratase: CDL62_10330.
Step 28: trans-Hexadec-2-enoyl-[acp] <=> Hexadecanoyl-[acp]. Hexadecanoyl-[acp] + NAD+ <=> trans-Hexadec-2-enoyl-[acp] + NADH + H+ (R04969, EC 1.3.1.9). Catalysed by enoyl-[acyl-carrier protein] reductase I: CDL62_13515; enoyl-[acyl-carrier protein] reductase II: CDL62_12685. Alternatively: Hexadecanoyl-[acp] + NADP+ <=> trans-Hexadec-2-enoyl-[acp] + NADPH + H+ (R04970, EC 1.3.1.10). Catalysed by enoyl-[acyl-carrier protein] reductase I: CDL62_13515.

Fatty acid biosynthesis, initiation (module M00082, partly present):
Step 1: Acetyl-CoA <=> Malonyl-CoA. ATP + Acetyl-CoA + HCO3- <=> ADP + Orthophosphate + Malonyl-CoA (R00742, EC 6.4.1.2). Catalysed by acetyl-CoA carboxylase, biotin carboxylase subunit: accC (CDL62_16100).
Step 2: Malonyl-CoA => Malonyl-[acyl-carrier protein]. Malonyl-CoA + Acyl-carrier protein <=> CoA + Malonyl-[acyl-carrier protein] (R01626, EC 2.3.1.39). Catalysed by [acyl-carrier-protein] S-malonyltransferase: fabD (CDL62_04665).
Step 3: From the substrate of step 1: Acetyl-CoA => Acetyl-[acyl-carrier protein]. Reaction R01624.
Step 4: Acetyl-[acyl-carrier protein] + Malonyl-[acyl-carrier protein] => Acetoacetyl-[acp]. Reaction R04355 (fabF), as in step 1 of module M00083.
* Alternative to steps 3-4: Acetyl-CoA + Malonyl-[acyl-carrier protein] => Acetoacetyl-[acp]. Acetyl-CoA + Malonyl-[acyl-carrier protein] <=> Acetoacetyl-[acp] + CoA + CO2 (R10707, EC 2.3.1.180). Catalysed by 3-oxoacyl-[acyl-carrier-protein] synthase III: CDL62_07325, CDL62_09680.

Further reactions:
* Hexadecanoic acid => Palmitoyl-CoA. ATP + Hexadecanoic acid + CoA <=> AMP + Palmitoyl-CoA + Diphosphate (R01280, EC 6.2.1.3). Catalysed by long-chain-fatty-acid---CoA ligase: CDL62_04330, CDL62_07070, CDL62_11285, CDL62_14200, CDL62_14305.
* Acyl-[acyl-carrier protein] + Malonyl-[acyl-carrier protein] => 3-Oxoacyl-[acyl-carrier protein]. Acyl-[acyl-carrier protein] + Malonyl-[acyl-carrier protein] <=> 3-Oxoacyl-[acyl-carrier protein] + CO2 + Acyl-carrier protein (R02768, EC 2.3.1.179). Catalysed by 3-oxoacyl-[acyl-carrier-protein] synthase II: fabF.
* 3-Oxoacyl-[acyl-carrier protein] <=> (3R)-3-Hydroxyacyl-[acyl-carrier protein]. (3R)-3-Hydroxyacyl-[acyl-carrier protein] + NADP+ <=> 3-Oxoacyl-[acyl-carrier protein] + NADPH + H+ (R02767, EC 1.1.1.100). Catalysed by 3-oxoacyl-[acyl-carrier protein] reductase: CDL62_16135, fabG, CDL62_17730.
* (3R)-3-Hydroxyacyl-[acyl-carrier protein] <=> trans-2,3-Dehydroacyl-[acyl-carrier protein]. (3R)-3-Hydroxyacyl-[acyl-carrier protein] <=> trans-2,3-Dehydroacyl-[acyl-carrier protein] + H2O (R10208, EC 4.2.1.59). Catalysed by UDP-3-O-[3-hydroxymyristoyl] N-acetylglucosamine deacetylase / 3-hydroxyacyl-[acyl-carrier-protein] dehydratase: CDL62_10330.
* trans-2,3-Dehydroacyl-[acyl-carrier protein] <=> Acyl-[acyl-carrier protein]. Acyl-[acyl-carrier protein] + NAD+ <=> trans-2,3-Dehydroacyl-[acyl-carrier protein] + NADH + H+ (R01403, EC 1.3.1.9). Catalysed by enoyl-[acyl-carrier protein] reductase I: CDL62_13515; enoyl-[acyl-carrier protein] reductase II: CDL62_12685.
* trans-2,3-Dehydroacyl-[acyl-carrier protein] <=> Acyl-[acyl-carrier protein]. Acyl-[acyl-carrier protein] + NADP+ <=> trans-2,3-Dehydroacyl-[acyl-carrier protein] + NADPH + H+ (R01404, EC 1.3.1.10). Catalysed by enoyl-[acyl-carrier protein] reductase I: CDL62_13515.
* Hexadecanoyl-[acp] + Malonyl-[acyl-carrier protein] => 3-Oxostearoyl-[acp]. Hexadecanoyl-[acp] + Malonyl-[acyl-carrier protein] <=> 3-Oxostearoyl-[acp] + Acyl-carrier protein + CO2 (R07762, EC 2.3.1.179). Catalysed by 3-oxoacyl-[acyl-carrier-protein] synthase II: fabF.
* 3-Oxostearoyl-[acp] <=> (3R)-3-Hydroxyoctadecanoyl-[acyl-carrier protein]. 3-Oxostearoyl-[acp] + NADPH + H+ <=> (3R)-3-Hydroxyoctadecanoyl-[acyl-carrier protein] + NADP+ (R07763, EC 1.1.1.100). Catalysed by 3-oxoacyl-[acyl-carrier protein] reductase: CDL62_16135, fabG, CDL62_17730.
* (2E)-Octadecenoyl-[acp] <=> Octadecanoyl-[acyl-carrier protein]. (2E)-Octadecenoyl-[acp] + NADH + H+ <=> Octadecanoyl-[acyl-carrier protein] + NAD+ (R07765, EC 1.3.1.9). Catalysed by enoyl-[acyl-carrier protein] reductase I: CDL62_13515; enoyl-[acyl-carrier protein] reductase II: CDL62_12685.
* Long-chain fatty acid => Long-chain acyl-CoA. ATP + Long-chain fatty acid + CoA <=> AMP + Diphosphate + Long-chain acyl-CoA (R00390, EC 6.2.1.3). Catalysed by long-chain-fatty-acid---CoA ligase: CDL62_04330, CDL62_07070, CDL62_11285, CDL62_14200, CDL62_14305.

Modules complete in this genome:
* beta-Oxidation, acyl-CoA synthesis (M00086)
* Fatty acid biosynthesis, elongation (M00083)
